Clusters of the STRING functional association network
Organism: Erythranthe guttata

Mixed, incl. mRNA stabilization, and Epidermal cell fate specification: A0A022Q5V7, A0A022RGS2, A0A022RRX6, A0A022RUD1, A0A022RWQ4
Mixed, incl. HNH endonuclease, and E+ motif: A0A022QCX8, A0A022QLP2, A0A022QUH9, A0A022QZB4, A0A022RRM6, A0A022S0L4
Mixed, incl. Tetratricopeptide repeat, and Pentatricopeptide repeat-containing protein DG1/EMB2279-like: A0A022PU76, A0A022Q1T8, A0A022Q371, A0A022QB61, A0A022QDK5, A0A022R7K2
Glycosyl hydrolases family 28, and Pectin catabolic process: A0A022PX92, A0A022PZ50, A0A022Q571, A0A022QIT1, A0A022QJT3, A0A022RIS3, A0A022RKB8
Mechanosensitive ion channel MscS, beta-domain superfamily: A0A022PQ31, A0A022Q1A1, A0A022Q1Z9, A0A022QB30, A0A022RE28, A0A022RGF8
Mixed, incl. Nickel cation binding, and PPPDE peptidase domain: A0A022PRF3, A0A022PU68, A0A022PV28, A0A022PWP1, A0A022PX55, A0A022Q1P6, A0A022Q5B3, A0A022QB78, A0A022QEW3, A0A022QN59, A0A022QV16, A0A022QXV7, A0A022QZP2, A0A022QZS7, A0A022R0S4, A0A022RED1, A0A022REH6, A0A022RFH9, A0A022RTI7, A0A022RUX0, A0A022RV71, A0A022RWD0, A0A022RYA7
Mixed, incl. Nickel cation binding, and PPPDE peptidase domain: A0A022PU68, A0A022PV28, A0A022PWP1, A0A022PX55, A0A022Q1P6, A0A022Q5B3, A0A022QB78, A0A022QEW3, A0A022QN59, A0A022QV16, A0A022QXV7, A0A022QZP2, A0A022R0S4, A0A022RUX0, A0A022RV71, A0A022RWD0
Mixed, incl. PPPDE peptidase domain, and Mitochondrial glycoprotein: A0A022PU68, A0A022PV28, A0A022PWP1, A0A022Q1P6, A0A022Q5B3, A0A022QN59, A0A022QXV7, A0A022QZP2, A0A022R0S4, A0A022RUX0, A0A022RV71
Mixed, incl. Tyrosine-protein kinase, catalytic domain, and PPPDE peptidase domain: A0A022PV28, A0A022Q5B3, A0A022QXV7, A0A022RUX0, A0A022RV71
Nickel cation binding, and Ureide catabolic process: A0A022PX55, A0A022QB78, A0A022QEW3, A0A022QV16, A0A022RWD0
Mixed, incl. Filament-like plant protein, and Lipid transport: A0A022PRF3, A0A022REH6, A0A022RFH9, A0A022RTI7, A0A022RYA7
Mixed, incl. Proton-transporting ATP synthase complex assembly, and Type II CAAX prenyl endopeptidase Rce1-like: A0A022Q705, A0A022RH30, A0A022RHW3, A0A022RVV4, A0A022RWJ7
Amb_all, and Pectinesterase inhibitor activity: A0A022Q020, A0A022QCX9, A0A022QEQ4, A0A022QSP8, A0A022RYI0
Mixed, incl. Plant lipid transfer protein / seed storage protein / trypsin-alpha amylase inhibitor domain family, and Protein of unknown function DUF1666: A0A022PU74, A0A022PUN0, A0A022PUN5, A0A022PUT4, A0A022PXF4, A0A022PXT3, A0A022PYH7, A0A022Q071, A0A022Q1S5, A0A022Q4L9, A0A022Q5D7, A0A022Q661, A0A022Q6D7, A0A022Q7E4, A0A022Q8S8, A0A022Q960, A0A022QCA8, A0A022QFD1, A0A022QKE9, A0A022QKP0, A0A022QNL7, A0A022QP76, A0A022QPH4, A0A022QQS9, A0A022QSA9, A0A022QSM5, A0A022QT89, A0A022QVD9, A0A022QVW1, A0A022QY33, A0A022QZG1, A0A022R1E9, A0A022R2J8, A0A022R347, A0A022R3L1, A0A022R4W4, A0A022R5I6, A0A022R5I8, A0A022R6Q0, A0A022RAB8, A0A022RAK0, A0A022RBL6, A0A022REV0, A0A022RG08, A0A022RGY5, A0A022RL18, A0A022RLH3, A0A022RM65, A0A022RMW3, A0A022RNF4, A0A022RNZ8, A0A022RP19, A0A022RQ45, A0A022RQ95, A0A022RQT7, A0A022RRV2, A0A022RTD1, A0A022RY64, A0A022RYK5
Mixed, incl. Plant lipid transfer protein / seed storage protein / trypsin-alpha amylase inhibitor domain family, and Protein of unknown function DUF1666: A0A022PUN0, A0A022PUN5, A0A022PXF4, A0A022PYH7, A0A022Q071, A0A022Q1S5, A0A022Q661, A0A022Q6D7, A0A022Q7E4, A0A022Q8S8, A0A022Q960, A0A022QCA8, A0A022QFD1, A0A022QKE9, A0A022QKP0, A0A022QNL7, A0A022QP76, A0A022QPH4, A0A022QQS9, A0A022QSA9, A0A022QSM5, A0A022QT89, A0A022QVD9, A0A022QVW1, A0A022QY33, A0A022QZG1, A0A022R1E9, A0A022R2J8, A0A022R347, A0A022R4W4, A0A022R5I6, A0A022R5I8, A0A022RAB8, A0A022RAK0, A0A022RBL6, A0A022REV0, A0A022RG08, A0A022RGY5, A0A022RL18, A0A022RLH3, A0A022RMW3, A0A022RNF4, A0A022RNZ8, A0A022RQ45, A0A022RQ95, A0A022RQT7, A0A022RRV2, A0A022RTD1, A0A022RY64, A0A022RYK5
Mixed, incl. Plant lipid transfer protein / seed storage protein / trypsin-alpha amylase inhibitor domain family, and Protein of unknown function (DUF642): A0A022PUN0, A0A022PXF4, A0A022PYH7, A0A022Q071, A0A022Q1S5, A0A022Q661, A0A022Q6D7, A0A022Q8S8, A0A022Q960, A0A022QFD1, A0A022QKE9, A0A022QKP0, A0A022QNL7, A0A022QP76, A0A022QQS9, A0A022QSA9, A0A022QSM5, A0A022QT89, A0A022QVD9, A0A022QVW1, A0A022QZG1, A0A022R1E9, A0A022R2J8, A0A022R347, A0A022R5I6, A0A022RAB8, A0A022RAK0, A0A022RBL6, A0A022REV0, A0A022RG08, A0A022RGY5, A0A022RL18, A0A022RLH3, A0A022RMW3, A0A022RNF4, A0A022RNZ8, A0A022RQ45, A0A022RQ95, A0A022RQT7, A0A022RTD1, A0A022RY64
Mostly uncharacterized, incl. Non-specific lipid-transfer protein type 2, and Protein C2-DOMAIN ABA-RELATED: A0A022PUN0, A0A022PXF4, A0A022PYH7, A0A022Q071, A0A022Q1S5, A0A022Q661, A0A022Q6D7, A0A022Q8S8, A0A022Q960, A0A022QFD1, A0A022QNL7, A0A022QP76, A0A022QQS9, A0A022QSA9, A0A022QVD9, A0A022R1E9, A0A022R347, A0A022R5I6, A0A022RAB8, A0A022RAK0, A0A022REV0, A0A022RG08, A0A022RGY5, A0A022RMW3, A0A022RQ45, A0A022RQ95, A0A022RQT7, A0A022RTD1, A0A022RY64
Mostly uncharacterized, incl. Non-specific lipid-transfer protein type 2, and Protein of unknown function DUF842, eukaryotic: A0A022PUN0, A0A022PXF4, A0A022PYH7, A0A022Q071, A0A022Q6D7, A0A022Q8S8, A0A022Q960, A0A022QFD1, A0A022QNL7, A0A022QQS9, A0A022R1E9, A0A022R347, A0A022R5I6, A0A022RAB8, A0A022REV0, A0A022RG08, A0A022RGY5, A0A022RMW3, A0A022RQ95, A0A022RQT7, A0A022RTD1, A0A022RY64
Mostly uncharacterized, incl. Protein of unknown function DUF842, eukaryotic, and F-actin-capping protein subunit alpha/beta: A0A022PXF4, A0A022PYH7, A0A022Q071, A0A022QQS9, A0A022R347, A0A022R5I6, A0A022RAB8, A0A022REV0, A0A022RGY5, A0A022RMW3, A0A022RQ95
Mixed, incl. F-actin-capping protein subunit alpha/beta, and Protein phosphatase 1 binding: A0A022PXF4, A0A022QQS9, A0A022R347, A0A022RGY5, A0A022RQ95
Mostly uncharacterized, incl. Helix-loop-helix DNA-binding domain, and Plant calmodulin-binding domain: A0A022PUN0, A0A022Q6D7, A0A022Q8S8, A0A022Q960, A0A022QFD1, A0A022QNL7, A0A022R1E9, A0A022RG08, A0A022RQT7, A0A022RTD1, A0A022RY64
Mixed, incl. Helix-loop-helix DNA-binding domain, and Plant calmodulin-binding domain: A0A022PUN0, A0A022Q6D7, A0A022Q8S8, A0A022QFD1, A0A022QNL7, A0A022RTD1
Mixed, incl. Protein C2-DOMAIN ABA-RELATED, and Fungal lipase-like domain: A0A022Q1S5, A0A022Q661, A0A022QSA9, A0A022RAK0, A0A022RQ45
Mostly uncharacterized, incl. Non-specific lipid-transfer protein type 2, and Protein of unknown function DUF3511: A0A022QKE9, A0A022QKP0, A0A022QSM5, A0A022QT89, A0A022QZG1, A0A022R2J8, A0A022RBL6, A0A022RL18, A0A022RLH3, A0A022RNF4, A0A022RNZ8
Mixed, incl. Protein of unknown function DUF3511, and Protein of unknown function (DUF642): A0A022QKE9, A0A022QZG1, A0A022R2J8, A0A022RBL6, A0A022RNF4, A0A022RNZ8
Pectate lyase activity, and Pectinesterase: A0A022Q6X3, A0A022QC11, A0A022QET5, A0A022QL75, A0A022QR59, A0A022QTE4, A0A022QWL6, A0A022QXK5, A0A022R1H5, A0A022S326, A0A022S4S2
Mixed, incl. Protein of unknown function DUF1666, and Hydrophobic seed protein domain: A0A022Q7E4, A0A022QCA8, A0A022QPH4, A0A022R4W4, A0A022R5I8, A0A022RRV2
Pectate lyase, N terminus, and Pectinesterase: A0A022QC11, A0A022QL75, A0A022QTE4, A0A022R1H5, A0A022S326, A0A022S4S2
Mixed, incl. Protein of unknown function DUF1666, and Nuclear inner membrane: A0A022PU74, A0A022Q5D7, A0A022R6Q0, A0A022RM65, A0A022RP19
Mostly uncharacterized, incl. Protein of unknown function (DUF642), and Eukaryotic-type carbonic anhydrase: A0A022PVH3, A0A022PY52, A0A022PZ35, A0A022Q0Q3, A0A022Q438, A0A022Q496, A0A022Q591, A0A022Q6V6, A0A022Q7G6, A0A022Q7V5, A0A022QFW5, A0A022QIG0, A0A022QN50, A0A022QRI3, A0A022QT58, A0A022QT87, A0A022R3K5, A0A022R654, A0A022R678, A0A022R736, A0A022R9I1, A0A022RI96, A0A022RIK5, A0A022RIQ8, A0A022RPN9, A0A022RQI9, A0A022RSD6, A0A022RSP2, A0A022RYK4, A0A022RYM1, A0A022S1F3, A0A022S396
Mostly uncharacterized, incl. Eukaryotic-type carbonic anhydrase, and Protein of unknown function DUF1195: A0A022PVH3, A0A022PY52, A0A022Q438, A0A022Q496, A0A022Q591, A0A022Q6V6, A0A022Q7V5, A0A022QFW5, A0A022QIG0, A0A022QN50, A0A022QRI3, A0A022QT87, A0A022R3K5, A0A022R678, A0A022R9I1, A0A022RI96, A0A022RIQ8, A0A022RPN9, A0A022RQI9, A0A022RSD6, A0A022RYK4, A0A022RYM1, A0A022S396
Mixed, incl. Eukaryotic-type carbonic anhydrase, and Protein of unknown function (DUF642): A0A022PVH3, A0A022PY52, A0A022Q438, A0A022Q6V6, A0A022QFW5, A0A022QT87, A0A022R678, A0A022R9I1, A0A022RI96, A0A022RPN9, A0A022RQI9, A0A022RSD6, A0A022S396
Mixed, incl. Protein of unknown function DUF1195, and Pectin methyltransferase CGR2/3: A0A022Q438, A0A022R9I1, A0A022RI96, A0A022RPN9, A0A022RSD6, A0A022S396
Mixed, incl. Protein of unknown function DUF1195, and Transcription factor PRE: A0A022Q496, A0A022Q591, A0A022Q7V5, A0A022QIG0, A0A022R3K5, A0A022RYK4
Mixed, incl. Protein BIC, and Leucine Rich Repeat: A0A022Q7G6, A0A022QT58, A0A022R654, A0A022RIK5, A0A022RSP2
Non-specific lipid-transfer protein type 2, and PADRE domain: A0A022Q5E2, A0A022QGA4, A0A022RLV0, A0A022RVN5, A0A022S170
Mixed, incl. Innate immune response activating cell surface receptor signaling pathway, and Six-bladed beta-propeller, TolB-like: A0A022PSS9, A0A022QUF7, A0A022R7H0, A0A022RXE2, A0A022S493
Mixed, incl. MORF/ORRM1/DAG-like, and Protein of unknown function (DUF642): A0A022Q4F2, A0A022QLN7, A0A022RQI5, A0A022RVP5, A0A022S0R6, A0A022S2E1
Mixed, incl. Late embryogenesis abundant protein At5g17165-like, and Protein of unknown function (DUF642): A0A022PXF0, A0A022Q095, A0A022RM59, A0A022RYD4, A0A022RZ80
Mixed, incl. Protein PHOX1-4, and Trehalose biosynthetic process: A0A022Q2I9, A0A022QUK7, A0A022R4M9, A0A022RPE7, A0A022S0I1
